A KEGG organism pathway
Organism: Candidatus Planktophila sulfonica (Prokaryotes > Bacteria > Actinomycetota > Planktophila)
Derived from the reference map by orthology, which does not show that the pathway is active here.

## Reaction sequence 1
1) D-Galactose <=> alpha-D-Galactose (R10619, EC 5.1.3.3). Catalysed by aldose 1-epimerase: A1sIA56_00305.
2) alpha-D-Galactose => alpha-D-Galactose 1-phosphate. ATP + alpha-D-Galactose <=> ADP + alpha-D-Galactose 1-phosphate (R01092, EC 2.7.1.6). Catalysed by galactokinase: A1sIA56_01740.
3) alpha-D-Galactose 1-phosphate + UDP-glucose <=> UDP-alpha-D-galactose + D-Glucose 1-phosphate. UDP-glucose + alpha-D-Galactose 1-phosphate <=> D-Glucose 1-phosphate + UDP-alpha-D-galactose (R00955, EC 2.7.7.12). Catalysed by UDPglucose--hexose-1-phosphate uridylyltransferase: A1sIA56_01745.
4) UDP-alpha-D-galactose <=> UDP-glucose. UDP-glucose <=> UDP-alpha-D-galactose (R00291, EC 5.1.3.2). Catalysed by UDP-glucose 4-epimerase: A1sIA56_00105.

## Further reactions
D-Tagatose 6-phosphate <=> D-Tagatose 1,6-bisphosphate. D-Tagatose 6-phosphate + ATP <=> D-Tagatose 1,6-bisphosphate + ADP (R03236, EC 2.7.1.11). Catalysed by ATP-dependent phosphofructokinase / diphosphate-dependent phosphofructokinase: A1sIA56_02530.
Lactose => alpha-D-Glucose + D-Galactose. Lactose + H2O <=> alpha-D-Glucose + D-Galactose (R01678, EC 3.2.1.23). Catalysed by beta-galactosidase: A1sIA56_00410.
alpha-D-Glucose <=> alpha-D-Glucose 6-phosphate. ATP + alpha-D-Glucose <=> ADP + alpha-D-Glucose 6-phosphate (R01786, EC 2.7.1.2). Catalysed by glucokinase: A1sIA56_02275, A1sIA56_04025, A1sIA56_06555.
Galactan => D-Galactose. Galactan + H2O <=> D-Galactose + Galactan (R01105, EC 3.2.1.23). Catalysed by beta-galactosidase: A1sIA56_00410.
alpha-D-Galactosyl-(1->3)-1D-myo-inositol <=> D-Galactose + myo-Inositol. alpha-D-Galactosyl-(1->3)-1D-myo-inositol + H2O <=> myo-Inositol + D-Galactose (R01194, EC 3.2.1.22). Catalysed by alpha-galactosidase: A1sIA56_01820.
Raffinose => Sucrose. Raffinose + H2O <=> D-Galactose + Sucrose (R01103, EC 3.2.1.22). Catalysed by alpha-galactosidase: A1sIA56_01820.
Sucrose => D-Glucose + D-Fructose. Sucrose + H2O <=> D-Fructose + D-Glucose (R00801, EC 3.2.1.20). Catalysed by alpha-glucosidase: A1sIA56_04845.
Melibiose => D-Galactose + D-Glucose. Melibiose + H2O <=> D-Galactose + D-Glucose (R01101, EC 3.2.1.22). Catalysed by alpha-galactosidase: A1sIA56_01820.
Stachyose => D-Galactose + Raffinose. Stachyose + H2O <=> Raffinose + D-Galactose (R03634, EC 3.2.1.22). Catalysed by alpha-galactosidase: A1sIA56_01820.
D-Gal alpha 1->6D-Gal alpha 1->6D-Glucose => Melibiose + D-Galactose. D-Gal alpha 1->6D-Gal alpha 1->6D-Glucose + H2O <=> D-Galactose + Melibiose (R05549, EC 3.2.1.22). Catalysed by alpha-galactosidase: A1sIA56_01820.
3-beta-D-Galactosyl-sn-glycerol <=> Glycerol + D-Galactose. 3-beta-D-Galactosyl-sn-glycerol + H2O <=> D-Galactose + Glycerol (R01104, EC 3.2.1.22). Catalysed by alpha-galactosidase: A1sIA56_01820.
Epimelibiose <=> D-Mannose + D-Galactose. Epimelibiose + H2O <=> D-Mannose + D-Galactose (R01329, EC 3.2.1.22). Catalysed by alpha-galactosidase: A1sIA56_01820.
Melibiitol <=> D-Sorbitol + D-Galactose. Melibiitol + H2O <=> D-Sorbitol + D-Galactose (R02926, EC 3.2.1.22). Catalysed by alpha-galactosidase: A1sIA56_01820.

The pathway described above: Galactose metabolism - Candidatus Planktophila sulfonica
KEGG pathway psuf00052
Class: Metabolism > Carbohydrate metabolism

## Modules complete in this genome
Galactose degradation, Leloir pathway, galactose => alpha-D-glucose-1P (M00632)
UDP-Gal biosynthesis, Gal => UDP-Gal (M00554)
